One subsystem of Pfreii (Penicillium-GEMs), a genome-scale metabolic model of Penicillium freii: 5 reactions and 3 genes.
The model file names no subsystems; reactions are grouped by the subsystem or pathway that their identifiers have in BiGG, VMH, KEGG or MetaCyc, so a group may be only a fragment of its pathway.

reaction | equation | compartment | EC | gene rule | PMID
3-oxo-lesqueroloyl-CoA synthase | malonyl-CoA + H+ (PROTON_CCO-CYTOSOL) + ricinoleoyl-CoA → CoA + CO2 + 3-oxo-lesqueroloyl-CoA | several | - | KUM65128.1 | -
3-oxo-lesqueroloyl-CoA reductase | NADPH + H+ (PROTON_CCO-CYTOSOL) + 3-oxo-lesqueroloyl-CoA → NADP+ + 3R-hydroxy-lesqueroloyl-CoA | several | - | KUM59882.1 | -
no name ENZRXN-21771 | (2E,11Z)-icosa-2,11-dienoyl-CoA + NADPH + H+ (PROTON_CCO-CYTOSOL) → NADP+ + (11Z)-icosenoyl-CoA | several | - | KUM62555.1 | -
no name ENZRXN-21769 | NADPH + 3-oxo-(11Z)-eicos-11-enoyl-CoA + H+ (PROTON_CCO-CYTOSOL) → NADP+ + 3R-hydroxy-(11Z)-eicos-11-enoyl-CoA | several | - | KUM59882.1 | -
trans-lesqueroloyl-CoA reductase | NADPH + H+ (PROTON_CCO-CYTOSOL) + trans-lesqueroloyl-CoA → NADP+ + lesqueroloyl-CoA | several | - | KUM62555.1 | -

Subsystem: hydroxylated fatty acid biosynthesis (plants)